D-glycero-D-manno-heptose 7-phosphate biosynthesis in Kingella denitrificans ATCC 33394

Class: Carbohydrate biosynthesis. Proteins placed by automatic annotation (unreviewed entries).

Sub-pathway: D-glycero-alpha-D-manno-heptose 7-phosphate and D-glycero-beta-D-manno-heptose 7-phosphate from sedoheptulose 7-phosphate
Step 1 of 1: D-sedoheptulose-7-phosphate isomerase (EC 5.3.1.28). Genes: gmhA (HMPREF9098_0027, F0EVZ3)
  2 D-sedoheptulose 7-phosphate = D-glycero-alpha-D-manno-heptose 7-phosphate + D-glycero-beta-D-manno-heptose 7-phosphate [RHEA:27489]
